# Amino acid metabolism > biosynthesis > glutamate family > glutamate-derived amino acids > ornithine

Organism: Elaeis guineensis
Source: MapMan bin assignment (PLAZA 5.0)

Amino acid metabolism > biosynthesis > glutamate family > glutamate-derived amino acids > ornithine > N-acetylglutamate synthase (3):
- p5.00_sc00084_p0069
- p5.00_sc00090_p0006
- p5.00_sc00090_p0005

Amino acid metabolism > biosynthesis > glutamate family > glutamate-derived amino acids > ornithine > N-acetylglutamate kinase (2):
- p5.00_sc00032_p0120
- p5.00_sc00071_p0118

Amino acid metabolism > biosynthesis > glutamate family > glutamate-derived amino acids > ornithine > N-acetylglutamate-5-phosphate reductase (1):
p5.00_sc00030_p0007

Amino acid metabolism > biosynthesis > glutamate family > glutamate-derived amino acids > ornithine > N2-acetylornithine aminotransferase (2):
p5.00_sc00033_p0038, p5.00_sc00240_p0010

Amino acid metabolism > biosynthesis > glutamate family > glutamate-derived amino acids > ornithine > N2-acetylornithine:glutamate acetyltransferase (1):
- p5.00_sc00099_p0081

Amino acid metabolism > biosynthesis > glutamate family > glutamate-derived amino acids > ornithine > N2-acetylornithine deacetylase (1):
p5.00_sc00002_p0100

Identifier: 4.1.1.1.1
Parent bin: Amino acid metabolism > biosynthesis > glutamate family > glutamate-derived amino acids
Child terms with annotated genes: Amino acid metabolism > biosynthesis > glutamate family > glutamate-derived amino acids > ornithine > N-acetylglutamate synthase (3); Amino acid metabolism > biosynthesis > glutamate family > glutamate-derived amino acids > ornithine > N-acetylglutamate kinase (2); Amino acid metabolism > biosynthesis > glutamate family > glutamate-derived amino acids > ornithine > N-acetylglutamate-5-phosphate reductase (1); Amino acid metabolism > biosynthesis > glutamate family > glutamate-derived amino acids > ornithine > N2-acetylornithine aminotransferase (2); Amino acid metabolism > biosynthesis > glutamate family > glutamate-derived amino acids > ornithine > N2-acetylornithine:glutamate acetyltransferase (1); Amino acid metabolism > biosynthesis > glutamate family > glutamate-derived amino acids > ornithine > N2-acetylornithine deacetylase (1)
